# Protein homeostasis > ubiquitin-proteasome system > 26S proteasome > 19S regulatory particle > non-ATPase components > regulatory component RPN13

Organism: Medicago truncatula
Source: MapMan bin assignment (PLAZA 5.0)

Genes assigned to this bin (1):
- Medtr8g101230

Identifier: 19.2.5.2.2.12
Parent bin: Protein homeostasis > ubiquitin-proteasome system > 26S proteasome > 19S regulatory particle > non-ATPase components
